Butanoate metabolism in Halanaerobium congolense WG6
Subsystem of EMBL GEMs Halanaerobium congolense WG6, a genome-scale metabolic model of Halanaerobium congolense WG6. It holds 3 reactions and 1 gene.
The model file names no subsystems; reactions are grouped by the subsystem or pathway that their identifiers have in BiGG, VMH, KEGG or MetaCyc, so a group may be only a fragment of its pathway.

1. 4-hydroxybutanoyl-CoA dehydratase (4HBCOAH)
   4-Hydroxybutanoyl-CoA => H2O + Vinylacetyl-CoA  (cytosol)

2. R R  butanediol dehydrogenase (BTDD_RR), EC 1.1.1.4
   Nicotinamide adenine dinucleotide + R R 2 3 Butanediol <=> H+ + Nicotinamide adenine dinucleotide - reduced + R Acetoin  (cytosol)
   Genes: WP_089717411.1

3. HCO3 equilibration reaction (HCO3E), EC 4.2.1.1
   CO2 + H2O <=> H+ + Bicarbonate  (cytosol)
   Genes: none (spontaneous)